Multi-process regulation > calcium-dependent signalling > CBL-CIPK calcium sensor and kinase complex > calcium sensor (CBL)
Zostera marina, MapMan bin assignment (PLAZA 5.0)

Identifier: 27.7.6.1
Parent bin: Multi-process regulation > calcium-dependent signalling > CBL-CIPK calcium sensor and kinase complex

Genes assigned to this bin (8):
- Zosma01g02330
- Zosma01g02340
- Zosma01g22480
- Zosma02g05970
- Zosma05g19980
- Zosma06g19080
- Zosma06g25260
- Zosma06g26240
